Transferases: transferring phosphorus-containing groups (EC 2.7) in the metabolic network rhea_DROME of Drosophila melanogaster (Fruit fly)

- glycerate 3-kinase: ADP + H(+) + (2R)-3-phosphoglycerate <=> (R)-glycerate + ATP [generic compartment 1]. Genes: CG9886. EC 2.7.1.31
- pyruvate kinase: ADP + H(+) + phosphoenolpyruvate <=> ATP + pyruvate [generic compartment 1]. Genes: PyK. EC 2.7.1.40
- hexokinase: beta-D-fructose 6-phosphate + ADP + H(+) <=> D-fructose + ATP [generic compartment 1]. Genes: Hex-t1 or Hex-t2. EC 2.7.1.1
- cyclic GMP-AMP synthase: 2',3'-cGAMP + 2 diphosphate <=> GTP + ATP [generic compartment 1]. Genes: cGlr2. EC 2.7.7.86
- mannose-1-phosphate guanylyltransferase: GTP + alpha-D-mannose 1-phosphate + H(+) <=> GDP-alpha-D-mannose + diphosphate [generic compartment 1]. Genes: Gmppb. EC 2.7.7.13
- phosphomevalonate kinase: ADP + (R)-5-diphosphomevalonate <=> ATP + (R)-5-phosphomevalonate [generic compartment 1]. Genes: Pmvk. EC 2.7.4.2
- selenide, water dikinase: selenophosphate + AMP + 2 H(+) + phosphate <=> hydrogenselenide + ATP + H2O [generic compartment 1]. Genes: Sps2. EC 2.7.9.3
- [RNA-polymerase]-subunit kinase: [DNA-directed RNA polymerase] + ATP <=> phospho-[DNA-directed RNA polymerase] + ADP [generic compartment 1]. Genes: Cdk12 or Cdk1 or Cdk2 or Cdk8. EC 2.7.11.23
- diacylglycerol kinase (ATP): a 1,2-diacyl-sn-glycerol + ATP <=> ADP + a 1,2-diacyl-sn-glycero-3-phosphate [generic compartment 1]. Genes: Dgk or rdgA or CG34384. EC 2.7.1.107
- L-tyrosyl-[protein] + ATP <=> rheaG:10137 + ADP [generic compartment 1]. Genes: sev or Abl or Ack-like or Ack or Btk or Cad96Ca or Doa or Dsor1 or Dyrk2 or Dyrk3 or Egfr or FER or htl or btl or hep or InR or hop or Pitslre or mnb or Ror or Nrk or drl or dnt or Shark or Src42A or Src64B or tor or Wee1. EC 2.7.10.1, 2.7.10.2, 2.7.12.1, 2.7.12.2
- polynucleotide adenylyltransferase: RNA(n) + ATP <=> diphosphate + RNA(n)-3'-adenine ribonucleotide [generic compartment 1]. Genes: Gld2 or wisp or MTPAP or Trf4-1. EC 2.7.7.19
- CDP-diacylglycerol--inositol 3-phosphatidyltransferase: CMP + a 1,2-diacyl-sn-glycero-3-phospho-(1D-myo-inositol) <=> a CDP-1,2-diacyl-sn-glycerol + myo-inositol [generic compartment 1]. Genes: Pis. EC 2.7.8.11
- [G-protein-coupled receptor] kinase: [G-protein-coupled receptor] + ATP <=> [G-protein-coupled receptor]-phosphate + ADP [generic compartment 1]. Genes: Gprk1 or Gprk2. EC 2.7.11.16
- [tau protein] kinase: L-seryl-[tau protein] + ATP <=> O-phospho-L-seryl-[tau protein] + ADP [generic compartment 1]. Genes: gskt. EC 2.7.11.26
- nucleoside-triphosphate--adenylate kinase: ADP + a ribonucleoside 5'-diphosphate <=> AMP + a ribonucleoside 5'-triphosphate [generic compartment 1]. Genes: KAD3_DROME. EC 2.7.4.10
- RNA uridylyltransferase: RNA(n) + UTP <=> diphosphate + RNA(n)-3'-uridine ribonucleotide [generic compartment 1]. Genes: Tailor. EC 2.7.7.52
- phosphatidate cytidylyltransferase: CTP + a 1,2-diacyl-sn-glycero-3-phosphate <=> diphosphate + a CDP-1,2-diacyl-sn-glycerol [generic compartment 1]. Genes: Cds or CG33331. EC 2.7.7.41
- non-specific serine/threonine protein kinase: O-phospho-L-seryl-[protein] + ADP <=> L-seryl-[protein] + ATP [generic compartment 1]. Genes: Doa or Dsor1 or Dyrk2 or Dyrk3 or hep or Pitslre or mnb or Akt or aPKC or Asator or tefu or mei-41 or aurB or Cdk12 or Cdk1 or Cdk2 or Cdk5 or Cdk8 or grp or CkIIalpha or CASK or Drak or CG17528 or dco or PEK or Erk7 or rl or CG31145 or fj or fu or gek or Haspin or hpo or JIL-1 or bsk or Pka-C1 or Pka-C2 or Pka-C3 or CkIalpha or CaMKII or Pkg21D or for or for or Pkc53E or inaC or Pkc98E or Pkcdelta or pll or Raf or LIMK1 or lok or Takl1 or Tak1 or slpr or MAPk-Ak2 or p38c or p38a or p38b or ball or ninaC or mbt or Pak or Pdk1 or Pink1 or Pkn or SAK or Myt1 or polo or meng or sgg or nonC or Taf1 or Tao or mTor or trc or wts or Wnk. EC 2.7.11.1, 2.7.11.22, 2.7.11.24, 2.7.11.13
- nucleoside-diphosphate kinase: ADP + a ribonucleoside 5'-triphosphate <=> ATP + a ribonucleoside 5'-diphosphate [generic compartment 1]. Genes: awd. EC 2.7.4.6
- IkappaB kinase: L-seryl-[I-kappa-B protein] + ATP <=> O-phospho-L-seryl-[I-kappa-B protein] + ADP [generic compartment 1]. Genes: IKKbeta. EC 2.7.11.10
- DNA-directed RNA polymerase: RNA(n) + a ribonucleoside 5'-triphosphate <=> diphosphate + RNA(n+1) [generic compartment 1]. Genes: Polr1A or Polr1B or Polr2A or Polr2B or Polr3B. EC 2.7.7.6
- diphosphate + DNA(n+1) <=> DNA(n) + a 2'-deoxyribonucleoside 5'-triphosphate [generic compartment 1]. Genes: PolD1 or PolE1 or PolG1 or PolA1 or PolQ or PolZ1 or POL2_DROME or POL3_DROME or POL4_DROME or POL5_DROME or PolH or PolI or POLR_DROME or POLY_DROME or RTBS_DROME or RTJK_DROME or RTXE_DROME. EC 2.7.7.7
- hexokinase: ADP + a D-hexose 6-phosphate <=> ATP + a D-hexose [generic compartment 1]. Genes: Hex-t1 or Hex-t2. EC 2.7.1.1
- [pyruvate dehydrogenase (acetyl-transferring)] kinase: L-seryl-[pyruvate dehydrogenase E1 alpha subunit] + ATP <=> O-phospho-L-seryl-[pyruvate dehydrogenase E1 alpha subunit] + ADP [generic compartment 1]. Genes: Pdk. EC 2.7.11.2
- L-serine-phosphatidylethanolamine phosphatidyltransferase: a 1,2-diacyl-sn-glycero-3-phospho-L-serine + ethanolamine <=> a 1,2-diacyl-sn-glycero-3-phosphoethanolamine + L-serine [generic compartment 1]. Genes: Pss. EC 2.7.8.29
- cardiolipin synthase (CMP-forming): CMP + a cardiolipin <=> a CDP-1,2-diacyl-sn-glycerol + a 1,2-diacyl-sn-glycero-3-phospho-(1'-sn-glycerol) [generic compartment 1]. Genes: CLS. EC 2.7.8.41
- molybdopterin-synthase adenylyltransferase: [molybdopterin-synthase sulfur-carrier protein]-C-terminal Gly-Gly-AMP + diphosphate <=> [molybdopterin-synthase sulfur-carrier protein]-C-terminal Gly-Gly + ATP [generic compartment 1]. Genes: Uba4. EC 2.7.7.80
- nucleoside-diphosphate kinase: ADP + a 2'-deoxyribonucleoside 5'-triphosphate <=> ATP + a 2'-deoxyribonucleoside 5'-diphosphate [generic compartment 1]. Genes: awd. EC 2.7.4.6
- ceramide phosphoethanolamine synthase: CMP + an N-acylsphing-4-enine 1-phosphoethanolamine <=> CDP-ethanolamine + an N-acylsphing-4-enine [generic compartment 1]. Genes: Cpes. EC 2.7.8.48
- ceramide phosphoethanolamine synthase: CMP + an N-acylsphing-4-enine 1-phosphoethanolamine <=> CDP-ethanolamine + an N-acyl-sphingoid base [generic compartment 1]. Genes: Cpes. EC 2.7.8.48
- non-specific serine/threonine protein kinase: L-threonyl-[protein] + ATP <=> O-phospho-L-threonyl-[protein] + ADP [generic compartment 1]. Genes: Ack or Doa or Dsor1 or Dyrk2 or Dyrk3 or hep or Pitslre or mnb or Akt or aPKC or Asator or tefu or mei-41 or aurB or Cdk12 or Cdk1 or Cdk2 or Cdk5 or Cdk8 or grp or CkIIalpha or CASK or Drak or CG17528 or dco or PEK or Erk7 or rl or CG31145 or fj or fu or gek or Haspin or hpo or JIL-1 or bsk or Pka-C1 or Pka-C2 or Pka-C3 or CkIalpha or CaMKII or Pkg21D or for or for or Pkc53E or inaC or Pkc98E or Pkcdelta or pll or Raf or LIMK1 or lok or Takl1 or Tak1 or slpr or MAPk-Ak2 or p38c or p38a or p38b or ball or ninaC or mbt or Pak or Pdk1 or Pink1 or Pkn or SAK or Myt1 or polo or meng or sgg or nonC or Taf1 or Tao or mTor or trc or wts or Wnk. EC 2.7.11.1, 2.7.11.22, 2.7.11.24, 2.7.11.13
- [tau protein] kinase: L-threonyl-[tau protein] + ATP <=> O-phospho-L-threonyl-[tau protein] + ADP [generic compartment 1]. Genes: gskt. EC 2.7.11.26
- protein adenylyltransferase: L-tyrosyl-[protein] + ATP <=> O-(5'-adenylyl)-L-tyrosyl-[protein] + diphosphate [generic compartment 1]. Genes: Fic. EC 2.7.7.108
- protein adenylyltransferase: L-threonyl-[protein] + ATP <=> 3-O-(5'-adenylyl)-L-threonyl-[protein] + diphosphate [generic compartment 1]. Genes: Fic. EC 2.7.7.108
- tRNA(His) guanylyltransferase: a 5'-end ribonucleotide-tRNA(His) + GTP + ATP + H2O <=> a 5'-end phospho-guanosine-ribonucleotide-tRNA(His) + 2 diphosphate + AMP [generic compartment 1]. Genes: THG. EC 2.7.7.79
- uridine/cytidine kinase: uridine + ATP <=> ADP + UMP + H(+) [generic compartment 1]. Genes: Uck. EC 2.7.1.48
- 1-phosphatidylinositol-3-phosphate 5-kinase: ADP + a 1,2-diacyl-sn-glycero-3-phospho-(1D-myo-inositol-3,5-bisphosphate) <=> a 1,2-diacyl-sn-glycero-3-phospho-(1D-myo-inositol-3-phosphate) + ATP [generic compartment 1]. Genes: fab1. EC 2.7.1.150
- 1-phosphatidylinositol-4-phosphate 5-kinase: a 1,2-diacyl-sn-glycero-3-phospho-(1D-myo-inositol 4-phosphate) + ATP <=> ADP + a 1,2-diacyl-sn-glycero-3-phospho-(1D-myo-inositol-4,5-bisphosphate) [generic compartment 1]. Genes: sktl. EC 2.7.1.68
- P(1),P(4)-bis(5'-adenosyl) tetraphosphate + diphosphate <=> 2 ATP + H(+) [generic compartment 1]. Genes: GlyRS. EC 2.7.7, 2.7.7.-
- phosphoglycerate kinase: (2R)-3-phospho-glyceroyl phosphate + ADP <=> ATP + (2R)-3-phosphoglycerate [generic compartment 1]. Genes: Pgk. EC 2.7.2.3
- molybdopterin adenylyltransferase: diphosphate + adenylyl-molybdopterin <=> molybdopterin + ATP + H(+) [generic compartment 1]. Genes: cin. EC 2.7.7.75
- diphosphoinositol-pentakisphosphate 1-kinase: ADP + 1,5-bis(diphospho)-1D-myo-inositol 2,3,4,6-tetrakisphosphate <=> 5-diphospho-1D-myo-inositol 1,2,3,4,6-pentakisphosphate + ATP + H(+) [generic compartment 1]. Genes: l(1)G0196. EC 2.7.4.24
- inositol-pentakisphosphate 2-kinase: 1D-myo-inositol hexakisphosphate + ADP + H(+) <=> 1D-myo-inositol 1,3,4,5,6-pentakisphosphate + ATP [generic compartment 1]. Genes: Ipk1. EC 2.7.1.158
- 6-phosphofructokinase: beta-D-fructose 6-phosphate + ATP <=> ADP + beta-D-fructose 1,6-bisphosphate + H(+) [generic compartment 1]. Genes: Pfk. EC 2.7.1.11
- diphosphoinositol-pentakisphosphate 1-kinase: 1D-myo-inositol hexakisphosphate + ATP <=> ADP + 1-diphospho-1D-myo-inositol 2,3,4,5,6-pentakisphosphate [generic compartment 1]. Genes: l(1)G0196. EC 2.7.4.24
- deoxynucleoside kinase: ADP + a 2'-deoxyribonucleoside 5'-phosphate <=> ATP + a 2'-deoxyribonucleoside [generic compartment 1]. Genes: dnk. EC 2.7.1.145
- UDP-glucose--hexose-1-phosphate uridylyltransferase: UDP-alpha-D-galactose + alpha-D-glucose 1-phosphate <=> UDP-alpha-D-glucose + alpha-D-galactose 1-phosphate [generic compartment 1]. Genes: Galt. EC 2.7.7.12
- hexokinase: ADP + alpha-D-mannose 6-phosphate + H(+) <=> D-mannose + ATP [generic compartment 1]. Genes: Hex-t1 or Hex-t2. EC 2.7.1.1
- uridine/cytidine kinase: CMP + ADP + H(+) <=> cytidine + ATP [generic compartment 1]. Genes: Uck. EC 2.7.1.48
- hexokinase: ADP + D-glucose 6-phosphate + H(+) <=> D-glucose + ATP [generic compartment 1]. Genes: Hex-t1 or Hex-t2. EC 2.7.1.1
- riboflavin kinase: ADP + FMN + H(+) <=> ATP + riboflavin [generic compartment 1]. Genes: Rfk. EC 2.7.1.26
- arginine kinase: ADP + N(omega)-phospho-L-arginine + H(+) <=> ATP + L-arginine [generic compartment 1]. Genes: Argk1. EC 2.7.3.3
- adenylate kinase: 2 ADP <=> AMP + ATP [generic compartment 1]. Genes: Ak6 or KAD1_DROME or Ak2. EC 2.7.4.3
- ethanolamine kinase: ADP + phosphoethanolamine + H(+) <=> ATP + ethanolamine [generic compartment 1]. Genes: eas. EC 2.7.1.82
